Organism: Zea mays CML52
Source: MaizeGDB_E2P2_CML52 E2P2 pathway table (computationally predicted pathway/genome database)

Steps:
1. chlorophyll a + H2O => H+ + chlorophyllide a + phytol (EC 3.1.1.14)
   enzyme: chlorophyllase, encoded by Zm00019ab038460, Zm00019ab046830, Zm00019ab295620, Zm00019ab440630
2. chlorophyllide a + 2 H+ => pheophorbide a + Mg2+ (EC 4.99.1.10)
   no enzyme is linked to this step in the database
3. pheophorbide a + dioxygen + 2 reduced ferredoxin [iron-sulfur] cluster + 2 H+ => epoxypheophorbide a + H2O + 2 oxidized ferredoxin [iron-sulfur] cluster
   no enzyme is linked to this step in the database
4. epoxypheophorbide a + H2O => red chlorophyll catabolite (spontaneous)
5. red chlorophyll catabolite + 2 reduced ferredoxin [iron-sulfur] cluster + 2 H+ => primary fluorescent chlorophyll catabolite + 2 oxidized ferredoxin [iron-sulfur] cluster (EC 1.3.7.12)
   enzyme: red chlorophyll catabolite reductase, encoded by Zm00019ab027830
6. pheophorbide a + H2O + H+ => pyropheophorbide a + methanol + CO2 (EC 3.1.1.82)
   enzyme: pheophorbidase, encoded by Zm00019ab164290
   follows step 2

Genes (6): Zm00019ab038460, Zm00019ab046830, Zm00019ab295620, Zm00019ab440630, Zm00019ab027830, Zm00019ab164290

Pathway name: chlorophyll a degradation I

Identifier: PWY-5098
Pathway class: Chlorophyll a Degradation
Evidence in the reference record: computational

Summary (from the reference record of this pathway):
General Information: Chlorophyll degradation, corresponding to the loss of green color, is an integral part of leaf senescence and fruit ripening [PMID 16113212, 15012204, 10767575, 12675736]. Chlorophyll degradation occurs in plastids and is divided into early steps which are common to all plants and lead to the production of a colourless, blue-fluorescing intermediate (primary fluorescent chlorophyll catabolite or pFCC) via the formation of a red chlorophyll catabolite (RCC). The final steps of chlorophyll catabolism are species-specific and involve a diversity of modifications of pFCC before the catabolites are finally stored in the vacuole in the form of NCCs [PMID 15012204, 16448336]. NCCs share a common tetrapyrrolic skeleton with an oxygenolytically opened porphyrin macrocycle, with peripheral, species-specific modification at several side chains within different NCCs. The final conversion of modified FCCs to NCCs is a non-enzymatic reaction catalyzed by the acidic vacuolar pH. Enzymatic steps: One of the first step of chlorophyll degradation is dephytylation, or removal of the phytol moiety of the compound. A substantial portion of this phytol remains esterified with fatty acids and with acetic acid, whilst the rest is photooxidatively converted into various isoprenoid compounds. This step is catalyzed by chlorophyllases which have been described in several plants species (for review see [PMID 16448336]) and acts primarily on chlorophyll a. The second enzyme of the pathway, Mg dechelatase, remains elusive. This enzyme catalyzes the release of Mg2+ from chlorophyllide a in exchange from two protons to form pheophorbide a. Since the purification of the protein has been unsuccessful and has led to the detection of a low-molecular-weight compound rather than a protein, the removal of Mg2+ from chlorophyllide a has been postulated to be performed by a 'Mg-dechelating substance', or MCS. It is uncertain whether MCS represents an active cofactor of Mg-dechelatase. The structure of either Mg-dechelatase or MCS remains to be determined [PMID 16448336]. The next two steps are decisive in the loss of green colour. The ring-opening of, and production of the first identifiable colourless product pFCC from pheophorbide a requires two proteins from gerontoplasts membranes and stroma. Opening of the ring through oxygenolysis of pheophorbide a is catalyzed by the membrane-localized, nonheme iron-containing monooxygenase, pheophorbide a oxygenase (PaO) which yields red bilin RCC. This compound is channeled to RCCR which further reduces it to form pFCC. Both enzymes use reduced ferredoxin as immediate electron donor[PMID 15012204].
